Fatty acid biosynthesis in Candidatus Sedimenticola endophacoides

Class: Lipid metabolism. Proteins placed by automatic annotation (unreviewed entries).

Member: 3-hydroxyacyl-[acyl-carrier-protein] dehydratase (EC 4.2.1.59); trans-2-decenoyl-[acyl-carrier-protein] isomerase (EC 5.3.3.14). Genes: fabA (B0D84_03875, A0A657PTP9)
  a (3R)-hydroxyacyl-[ACP] = a (2E)-enoyl-[ACP] + H2O [RHEA:13097]
  (3R)-hydroxydecanoyl-[ACP] = (2E)-decenoyl-[ACP] + H2O [RHEA:41860]
  (2E)-decenoyl-[ACP] = (3Z)-decenoyl-[ACP] [RHEA:23568]
Member: 3-oxoacyl-[acyl-carrier-protein] reductase (EC 1.1.1.100). Genes: fabG (B0D84_03055, A0A657PTC1)
  a (3R)-hydroxyacyl-[ACP] + NADP(+) = a 3-oxoacyl-[ACP] + NADPH + H(+) [RHEA:17397]
Member: beta-ketoacyl-[acyl-carrier-protein] synthase I (EC 2.3.1.41); beta-ketoacyl-[acyl-carrier-protein] synthase II (EC 2.3.1.179). Genes: B0D84_03045 (A0A657PWI4)
  a fatty acyl-[ACP] + malonyl-[ACP] + H(+) = a 3-oxoacyl-[ACP] + holo-[ACP] + CO2 [RHEA:22836]
  (9Z)-hexadecenoyl-[ACP] + malonyl-[ACP] + H(+) = 3-oxo-(11Z)-octadecenoyl-[ACP] + holo-[ACP] + CO2 [RHEA:55040]
Other members. Genes: B0D84_05230 (A0A657PJ76), B0D84_03165 (A0A657PJY4), acpP (B0D84_03050, A0A657PZK4)
